Organism: Vreelandella nigrificans. Proteins placed by automatic annotation (unreviewed entries).

Sub-pathway: L-kynurenine from L-tryptophan
Step 1 of 2: tryptophan 2,3-dioxygenase (EC 1.13.11.11). Genes: kynA (CPA45_01240, A0A2A4HTH8)
  L-tryptophan + O2 = N-formyl-L-kynurenine [RHEA:24536]

Pathway: L-tryptophan degradation via kynurenine pathway (amino-acid degradation) in Vreelandella nigrificans.
